Nutrient uptake > sulfur assimilation > sulfite detoxification > sulfite oxidase
Physcomitrium patens, MapMan bin assignment (PLAZA 5.0)

Identifier: 25.2.2.1
Parent bin: Nutrient uptake > sulfur assimilation > sulfite detoxification

Genes assigned to this bin (3):
- LOC112280833 (sulfite oxidase)
- Pp3c1_10390
- Pp3c15_16350
